Arginine and proline metabolism in Coprococcus eutactus ERR1022346
Subsystem of AGORA2 Coprococcus eutactus ERR1022346, a genome-scale metabolic model of Coprococcus eutactus ERR1022346, version 2.01. It holds 12 reactions and 15 genes.

reaction | equation | compartment | EC | gene rule | PMID
5DOAN: 5-deoxyadenosine nuclosidase | 5-Deoxyadenosine + H2O -> 5-deoxyribose + Adenine | cytosol | - | - | -
ACOTA: acetylornithine transaminase | N(2)-acetyl-L-ornithine + 2-Oxoglutarate <-> 2-acetamido-5-oxopentanoate + L-glutamate | cytosol | 2.6.1.11 | ERR1022346.contigs.RAST.CDS.2712 | -
GLU5K: glutamate 5-kinase | ATP + L-glutamate -> ADP + L-Glutamate 5-phosphate | cytosol | 2.7.2.11 | ERR1022346.contigs.RAST.CDS.2270 | -
G5SDr: Glutamate-5-semialdehyde dehydrogenase, reversible | L-Glutamate 5-phosphate + H+ + NADPH <-> L-Glutamate 5-semialdehyde + NADP+ + phosphate | cytosol | 1.2.1.41 | ERR1022346.contigs.RAST.CDS.259 | -
ORNTAC: ornithine transacetylase | N(2)-acetyl-L-ornithine + L-glutamate <-> N-acetyl-L-glutamate(2-) + Ornithine | cytosol | 2.3.1.35 | ERR1022346.contigs.RAST.CDS.512 or ERR1022346.contigs.RAST.CDS.2840 | -
ACGK: acetylglutamate kinase | N-acetyl-L-glutamate(2-) + ATP -> N-acetyl-L-gamma-glutamyl phosphate(3-) + ADP | cytosol | 2.7.2.8 | ERR1022346.contigs.RAST.CDS.2839 | -
ORNCD: ornithine cyclodeaminase | Ornithine -> Ammonium + L-proline | cytosol | 4.3.1.12 | ERR1022346.contigs.RAST.CDS.152 or ERR1022346.contigs.RAST.CDS.161 or ERR1022346.contigs.RAST.CDS.1503 | -
P5CRyr: L-ProlineNADP+ 5-oxidoreductase | NADP+ + L-proline <-> 1-Pyrroline-5-carboxylate + 2 H+ + NADPH | cytosol | 1.5.1.2 | ERR1022346.contigs.RAST.CDS.1760 | -
PRO1x: L-ProlineNAD+ 5-Oxidoreductase | NAD+ + L-proline -> 1-Pyrroline-5-carboxylate + 2 H+ + NADH | cytosol | 1.5.1.2, 1.5.99.8 | ERR1022346.contigs.RAST.CDS.1760 | -
ARGDC: arginine decarboxylase | L-arginine + H+ -> agmatinium(2+) + CO2 | cytosol | 4.1.1.19 | ERR1022346.contigs.RAST.CDS.1938 | -
EHGLAT: L-Erythro-4-Hydroxyglutamate:2-Oxoglutarate Aminotransferase | 2-Oxoglutarate + erythro-4-hydroxy-L-glutamate(1-) -> 4-hydroxy-2-oxoglutarate(2-) + L-glutamate | cytosol | 2.6.1.1 | ERR1022346.contigs.RAST.CDS.1920 or ERR1022346.contigs.RAST.CDS.90 | -
MTAN: methylthioadenosine nucleosidase | 5-Methylthioadenosine + H2O -> 5-Methylthio-D-ribose + Adenine | cytosol | 3.2.2.16 | (ERR1022346.contigs.RAST.CDS.2557 or ERR1022346.contigs.RAST.CDS.707) and (ERR1022346.contigs.RAST.CDS.707 or ERR1022346.contigs.RAST.CDS.2557) | -

Genes: ERR1022346.contigs.RAST.CDS.2839, ERR1022346.contigs.RAST.CDS.2712, ERR1022346.contigs.RAST.CDS.1938, ERR1022346.contigs.RAST.CDS.1920, ERR1022346.contigs.RAST.CDS.90, ERR1022346.contigs.RAST.CDS.259, ERR1022346.contigs.RAST.CDS.2270, ERR1022346.contigs.RAST.CDS.2557, ERR1022346.contigs.RAST.CDS.707, ERR1022346.contigs.RAST.CDS.152, ERR1022346.contigs.RAST.CDS.161, ERR1022346.contigs.RAST.CDS.1503, ERR1022346.contigs.RAST.CDS.512, ERR1022346.contigs.RAST.CDS.2840, ERR1022346.contigs.RAST.CDS.1760